Organism: Pseudoleptotrichia goodfellowii F0264. Proteins placed by automatic annotation (unreviewed entries).

Sub-pathway: protein N(6)-(lipoyl)lysine from lipoate
Step 1 of 2: lipoate--protein ligase (EC 6.3.1.20). Genes: HMPREF0554_1488 (D0GKP6)
  L-lysyl-[lipoyl-carrier protein] + (R)-lipoate + ATP = N(6)-[(R)-lipoyl]-L-lysyl-[lipoyl-carrier protein] + AMP + diphosphate + H(+) [RHEA:49288]

Pathway: protein lipoylation via exogenous pathway (protein modification) in Pseudoleptotrichia goodfellowii F0264.
